DNA strand Elongation

Organism: Chondrus crispus
Source: Plant Reactome R-CCR-9675823; GO: DNA strand elongation involved in DNA replication (GO:0006271)

Inferred computationally, by protein orthology, from the curated rice pathway; names of forms and residue numbers follow that pathway's proteins.

Part of: Synthesis of DNA
Sub-pathways:
- Lagging strand synthesis
- Leading strand synthesis

Genes (sub-pathways included) (9): CHC_T00001637001, CHC_T00003399001, CHC_T00005398001, CHC_T00005835001, CHC_T00007205001, CHC_T00008124001, CHC_T00009484001, CHC_T00010052001, CHC_T00010302001